L-phenylalanine biosynthesis in Lampropedia hyalina DSM 16112

Class: Amino-acid biosynthesis. Proteins placed by automatic annotation (unreviewed entries).

Sub-pathway: phenylpyruvate from prephenate
Step 1 of 1: prephenate dehydratase (EC 4.2.1.51); chorismate mutase (EC 5.4.99.5). Genes: SAMN02745117_02165 (A0A1M5CHD4)
  prephenate + H(+) = 3-phenylpyruvate + CO2 + H2O [RHEA:21648]
  chorismate = prephenate [RHEA:13897]
